# Nucleocytoplasmic transport - Halorussus limi
KEGG pathway halx03013
Organism: Halorussus limi (Prokaryotes > Archaea > Methanobacteriota > Halorussus)
The steps and any description are KEGG's general ones. This genome's genes are matched to them by orthology.
Class: Genetic Information Processing > Translation

Genes
M0R89_03090: GTP-binding protein [K03231]
tuf (M0R89_09110): translation elongation factor EF-1 subunit alpha [K03231]
tuf (M0R89_19765): translation elongation factor EF-1 subunit alpha [K03231]
M0R89_05630: NMD3-related protein [K07562]
